One subsystem of 2763645.3 (emmamglass/ProbioticsAndWomensHealth), a genome-scale metabolic model of Lentihominibacter hominis: 3 reactions and 3 genes.
The model file names no subsystems; reactions are grouped by the subsystem or pathway that their identifiers have in BiGG, VMH, KEGG or MetaCyc, so a group may be only a fragment of its pathway.
The model names genes by KEGG entries, such as dov:DSCO28_43750. These are probably homologs, not this organism's own genes.

reaction | equation | compartment | EC | gene rule | PMID
3-aminopropanal:NAD+ oxidoreductase | 3-Aminopropanal + H2O + NAD ⇌ NADH + 2 H+ + beta-Alanine | cytosol | 1.2.1.-, 1.2.1.19, 1.2.1.3 | dov:DSCO28_43750 | -
3-Aminopropanoate:2-oxoglutarate aminotransferase | beta-Alanine + 2-Oxoglutarate ⇌ 3-Oxopropanoate + L-Glutamate | cytosol | 2.6.1.19, 2.6.1.55 | amij:EQM06_05005 | -
Pantoate:Beta-Alanine Ligase (Amp-Forming) | Pantoate + ATP + beta-Alanine → PAN + PPi + AMP + 2 H+ | cytosol | 6.3.2.1 | ruj:E5Z56_06255 | -

Subsystem: beta-Alanine metabolism